Metabolic network seed_Opt224308_1 of Bacillus subtilis (strain 168): one group of reactions.

- glycolaldehyde:NAD+ oxidoreductase (rxn00979): NADH + 2 H(+) + glycolate <=> NAD(+) + glycolaldehyde + H2O [cytoplasm]
- D-Glyceraldehyde:NAD+ oxidoreductase (rxn01286): (R)-glycerate + NADH + 2 H(+) <=> NAD(+) + D-glyceraldehyde + H2O [cytoplasm]. Genes: peg.735 or peg.1936 or peg.3801 or peg.3888 or peg.3991
- (S)-1-pyrroline-5-carboxylate:NAD+ oxidoreductase (rxn00503): NADH + H(+) + L-glutamate <=> (S)-1-pyrroline-5-carboxylate + NAD(+) + 2 H2O [cytoplasm]. Genes: peg.322 or peg.3784
- pyruvate:thiamin diphosphate acetaldehydetransferase (decarboxylating) (rxn00011): H(+) + pyruvate + thiamine diphosphate => CO2 + 2-(1-hydroxyethyl)thiamine diphosphate [cytoplasm]. Genes: peg.1460 and peg.1461
- L-Glutamate 5-semialdehyde:NAD+ oxidoreductase (rxn00183): L-glutamate 5-semialdehyde + NAD(+) + H2O <=> NADH + 2 H(+) + L-glutamate [cytoplasm]. Genes: peg.322 or peg.3784
- Succinate-semialdehyde:NADP+ oxidoreductase (rxn00509): NADP(+) + succinate semialdehyde + H2O <=> NADPH + 2 H(+) + succinate [cytoplasm]. Genes: peg.392
- R00621 (rxn00441): 2-oxoglutarate + 5 H(+) + thiamine diphosphate => CO2 + 3-carboxy-1-hydroxypropylthiamine diphosphate [cytoplasm]. Genes: peg.1942
- 2,5-dioxopentanoate:NADP+ 5-oxidoreductase (rxn00196): NADP(+) + 2,5-dioxopentanoate + H2O <=> 2-oxoglutarate + NADPH + 2 H(+) [cytoplasm]. Genes: peg.248
- R07600 (rxn07431): (R)-lipoamide + 2-methyl-1-hydroxypropylthiamine diphosphate <=> 3 H(+) + thiamine diphosphate + S-(2-methylpropanoyl)-dihydrolipoamide [cytoplasm]. Genes: peg.2408 and peg.2409
- R07604 (rxn07435): (R)-lipoamide + 2-Methyl-1-hydroxybutyl-ThPP <=> thiamine diphosphate + [Dihydrolipoyllysine-residue (2-methylpropanoyl)transferase] S-(2-methylbutanoyl)dihydrolipoyllysine [cytoplasm]. Genes: peg.2408 and peg.2409
- R07602 (rxn07433): (R)-lipoamide + 3-Methyl-1-hydroxybutyl-ThPP <=> thiamine diphosphate + [Dihydrolipoyllysine-residue (2-methylpropanoyl)transferase] S-(3-methylbutanoyl)dihydrolipoyllysine [cytoplasm]. Genes: peg.2408 and peg.2409
- L-glutamate-semialdehyde: NADP+ oxidoreductase(L-glutamyl-tRNA(Glu)-forming) (rxn06591): NADP(+) + (S)-4-amino-5-oxopentanoate + a tRNAglu <=> NADPH + L-Glutamyl-tRNA-Glu [cytoplasm]. Genes: peg.2820
- R07599 (rxn07430): 4 H(+) + thiamine diphosphate + 3-methyl-2-oxobutanoate => CO2 + 2-methyl-1-hydroxypropylthiamine diphosphate [cytoplasm]. Genes: peg.2408 and peg.2409
- R07603 (rxn07434): (S)-3-methyl-2-oxopentanoate + 4 H(+) + thiamine diphosphate => CO2 + 2-Methyl-1-hydroxybutyl-ThPP [cytoplasm]. Genes: peg.2408 and peg.2409
- R07601 (rxn07432): 4 H(+) + thiamine diphosphate + 4-methyl-2-oxopentanoate => CO2 + 3-Methyl-1-hydroxybutyl-ThPP [cytoplasm]. Genes: peg.2408 and peg.2409
- R03270 (rxn02342): (R)-lipoamide + 2-(1-hydroxyethyl)thiamine diphosphate <=> thiamine diphosphate + (R)-S(6)-acetyldihydrolipoamide [cytoplasm]. Genes: peg.1460 and peg.1461
- R03316 (rxn02376): (R)-lipoamide + 3-carboxy-1-hydroxypropylthiamine diphosphate <=> S-succinyl-dihydrolipoamide + 4 H(+) + thiamine diphosphate [cytoplasm]. Genes: peg.1942
- (S)-2-Amino-6-oxohexanoate hydro-lyase (spontaneous) (rxn01664): (S)-2-amino-6-oxohexanoate => H(+) + L-1-piperideine-6-carboxylate + H2O [cytoplasm]
- Imidazole acetaldehyde:NAD+ oxidoreductase (rxn02853): NADH + 2 H(+) + imidazole-4-acetate <=> NAD(+) + imidazole-4-acetaldehyde + H2O [cytoplasm]. Genes: peg.735 or peg.1936 or peg.3801 or peg.3888 or peg.3991
- 2-Methyl-3-oxopropanoate:NAD+ oxidoreductase (CoA-propanoylating) (rxn00671): propanoyl-CoA + NADH + CO2 <=> CoA + NAD(+) + 2-methyl-3-oxopropanoate [cytoplasm]. Genes: peg.3981
- 3-Oxopropanoate:NAD+ oxidoreductase (decarboxylating, CoA-acetylating) (rxn00501): acetyl-CoA + NADH + CO2 <=> CoA + NAD(+) + 3-oxopropanoate [cytoplasm]. Genes: peg.3981
- (S)-lactaldehyde:NAD+ oxidoreductase (rxn01053): NADH + (S)-lactate + 2 H(+) <=> NAD(+) + (S)-lactaldehyde + H2O [cytoplasm]. Genes: peg.3125
- pyruvic (cytochrome b1) dehydrogenase (rxn09167): ubiquinone-8 + pyruvate + H2O => ubiquinol-8 + CO2 + acetate [cytoplasm]. Genes: peg.434
- D-glyceraldehyde-3-phosphate:NAD+ oxidoreductase (phosphorylating) (rxn00781): (2R)-3-phospho-glyceroyl phosphate + NADH + H(+) <=> NAD(+) + D-glyceraldehyde 3-phosphate + phosphate [cytoplasm]. Genes: peg.3400
- D-glyceraldehyde-3-phosphate:NADP+ oxidoreductase (phosphorylating) (rxn00782): (2R)-3-phospho-glyceroyl phosphate + NADPH + H(+) => NADP(+) + D-glyceraldehyde 3-phosphate + phosphate [cytoplasm]. Genes: peg.2905
- 4-Aminobutyraldehyde:NAD+ oxidoreductase (rxn01459): NADP(+) + 4-aminobutanal + H2O <=> NADPH + 4-aminobutanoate + 2 H(+) [cytoplasm]. Genes: peg.735 or peg.1936 or peg.3801 or peg.3888 or peg.3991
- 4-aminobutanal:NAD+ 1-oxidoreductase (rxn01851): NADH + 4-aminobutanoate + 2 H(+) <=> NAD(+) + 4-aminobutanal + H2O [cytoplasm]. Genes: peg.735 or peg.1936 or peg.3801 or peg.3888 or peg.3991
- N-acetyl-L-glutamate-5-semialdehyde:NADP+ 5-oxidoreductase (phosphrylating) (rxn02465): NADPH + N-acetyl-L-glutamyl 5-phosphate + H(+) => N-acetyl-L-glutamate 5-semialdehyde + NADP(+) + phosphate [cytoplasm]. Genes: peg.1120
- Acetaldehyde:NAD+ oxidoreductase (rxn00506): NAD(+) + acetaldehyde + H2O => NADH + 2 H(+) + acetate [cytoplasm]. Genes: peg.735 or peg.1936 or peg.3801 or peg.3888 or peg.3991
- L-Aspartate-4-semialdehyde:NADP+ oxidoreductase (phosphorylating) (rxn01643): 4-phospho-L-aspartate + NADPH + H(+) => NADP(+) + L-aspartate 4-semialdehyde + phosphate [cytoplasm]. Genes: peg.1678
- p-cumic alcohol:NAD+ oxidoreductase (rxn01867): NADH + 2 H(+) + glycine betaine <=> NAD(+) + betaine aldehyde + H2O [cytoplasm]. Genes: peg.3109
- p-Cumic alcohol:NADP+ oxidoreductase (rxn01868): NADP(+) + betaine aldehyde + H2O <=> NADPH + 2 H(+) + glycine betaine [cytoplasm]. Genes: peg.3109
- D-erythrose 4-phosphate:NAD+ oxidoreductase (rxn01331): NADH + 4-phospho-D-erythronate + 2 H(+) <=> NAD(+) + D-erythrose 4-phosphate + H2O [cytoplasm]. Genes: peg.3400
- L-glutamate-5-semialdehyde:NADP+ 5-oxidoreductase (phosphorylating) (rxn02373): L-glutamyl 5-phosphate + NADPH + H(+) => L-glutamate 5-semialdehyde + NADP(+) + phosphate [cytoplasm]. Genes: peg.1315

Group: Oxidoreductases: acting on the aldehyde or oxo group of donors (EC 1.2)
